Peptidoglycan biosynthesis in Aggregatibacter segnis ATCC 33393

Class: Cell wall biogenesis. Proteins placed by automatic annotation (unreviewed entries).

Member: D-alanine--D-alanine ligase (EC 6.3.2.4). Genes: ddlB (HMPREF9064_0475, E6KWD1)
  2 D-alanine + ATP = D-alanyl-D-alanine + ADP + phosphate + H(+) [RHEA:11224]
Member: UDP-N-acetylmuramate dehydrogenase (EC 1.3.1.98). Genes: murB (HMPREF9064_1854, E6L0C2)
  UDP-N-acetyl-alpha-D-muramate + NADP(+) = UDP-N-acetyl-3-O-(1-carboxyvinyl)-alpha-D-glucosamine + NADPH + H(+) [RHEA:12248]
Member: glutamate racemase (EC 5.1.1.3). Genes: murI (HMPREF9064_0456, E6KWC4)
  L-glutamate = D-glutamate [RHEA:12813]
Member: UDP-N-acetylmuramoyl-L-alanine--D-glutamate ligase (EC 6.3.2.9). Genes: murD (HMPREF9064_0471, E6KWC7)
  UDP-N-acetyl-alpha-D-muramoyl-L-alanine + D-glutamate + ATP = UDP-N-acetyl-alpha-D-muramoyl-L-alanyl-D-glutamate + ADP + phosphate + H(+) [RHEA:16429]
Member: UDP-N-acetylglucosamine 1-carboxyvinyltransferase (EC 2.5.1.7). Genes: murA (HMPREF9064_0434, E6KWA2)
  phosphoenolpyruvate + UDP-N-acetyl-alpha-D-glucosamine = UDP-N-acetyl-3-O-(1-carboxyvinyl)-alpha-D-glucosamine + phosphate [RHEA:18681]
Member: UDP-N-acetylmuramate--L-alanine ligase (EC 6.3.2.8). Genes: murC (HMPREF9064_0474, E6KWD0)
  UDP-N-acetyl-alpha-D-muramate + L-alanine + ATP = UDP-N-acetyl-alpha-D-muramoyl-L-alanine + ADP + phosphate + H(+) [RHEA:23372]
Member: UDP-N-acetylmuramoyl-L-alanyl-D-glutamate--2,6-diaminopimelate ligase (EC 6.3.2.13). Genes: murE (HMPREF9064_0468, E6KXJ6)
  UDP-N-acetyl-alpha-D-muramoyl-L-alanyl-D-glutamate + meso-2,6-diaminopimelate + ATP = UDP-N-acetyl-alpha-D-muramoyl-L-alanyl-gamma-D-glutamyl-meso-2,6-diaminopimelate + ADP + phosphate + H(+) [RHEA:23676]
Member: peptidoglycan glycosyltransferase (EC 2.4.99.28). Genes: pbp1A (HMPREF9064_0206, E6KVM4), cbbP (HMPREF9064_0318, E6KVY6), ftsW (HMPREF9064_0472, E6KWC8), mtgA (HMPREF9064_0513, E6KWG9), pbpC (HMPREF9064_0568, E6KWM4), mrcB (HMPREF9064_1107, E6KY75)
  [GlcNAc-(1->4)-Mur2Ac(oyl-L-Ala-gamma-D-Glu-L-Lys-D-Ala-D-Ala)](n)-di-trans,octa-cis-undecaprenyl diphosphate + beta-D-GlcNAc-(1->4)-Mur2Ac(oyl-L-Ala-gamma-D-Glu-L-Lys-D-Ala-D-Ala)-di-trans,octa-cis-undecaprenyl diphosphate = [GlcNAc-(1->4)-Mur2Ac(oyl-L-Ala-gamma-D-Glu-L-Lys-D-Ala-D-Ala)](n+1)-di-trans,octa-cis-undecaprenyl diphosphate + di-trans,octa-cis-undecaprenyl diphosphate + H(+) [RHEA:23708]
Member: UDP-N-acetylmuramoyl-tripeptide--D-alanyl-D-alanine ligase (EC 6.3.2.10). Genes: murF (HMPREF9064_0469, E6KWC5)
  D-alanyl-D-alanine + UDP-N-acetyl-alpha-D-muramoyl-L-alanyl-gamma-D-glutamyl-meso-2,6-diaminopimelate + ATP = UDP-N-acetyl-alpha-D-muramoyl-L-alanyl-gamma-D-glutamyl-meso-2,6-diaminopimeloyl-D-alanyl-D-alanine + ADP + phosphate + H(+) [RHEA:28374]
Member: phospho-N-acetylmuramoyl-pentapeptide-transferase (EC 2.7.8.13). Genes: mraY (HMPREF9064_0470, E6KWC6)
  UDP-N-acetyl-alpha-D-muramoyl-L-alanyl-gamma-D-glutamyl-meso-2,6-diaminopimeloyl-D-alanyl-D-alanine + di-trans,octa-cis-undecaprenyl phosphate = di-trans,octa-cis-undecaprenyl diphospho-N-acetyl-alpha-D-muramoyl-L-alanyl-D-glutamyl-meso-2,6-diaminopimeloyl-D-alanyl-D-alanine + UMP [RHEA:28386]
Member: undecaprenyldiphospho-muramoylpentapeptide beta-N-acetylglucosaminyltransferase (EC 2.4.1.227). Genes: murG (HMPREF9064_0473, E6KWC9)
  di-trans,octa-cis-undecaprenyl diphospho-N-acetyl-alpha-D-muramoyl-L-alanyl-D-glutamyl-meso-2,6-diaminopimeloyl-D-alanyl-D-alanine + UDP-N-acetyl-alpha-D-glucosamine = di-trans,octa-cis-undecaprenyl diphospho-[N-acetyl-alpha-D-glucosaminyl-(1->4)]-N-acetyl-alpha-D-muramoyl-L-alanyl-D-glutamyl-meso-2,6-diaminopimeloyl-D-alanyl-D-alanine + UDP + H(+) [RHEA:31227]
Other members. Genes: mrdA (HMPREF9064_0317, E6KVY5), dacA (HMPREF9064_0320, E6KVY8), HMPREF9064_0599 (E6KWQ5), ftsI (HMPREF9064_0467, E6KXJ5), mviN (HMPREF9064_1576, E6KZ50)
